Two-component system - Corynebacterium xerosis
KEGG pathway cxe02020
Organism: Corynebacterium xerosis (Prokaryotes > Bacteria > Actinomycetota > Corynebacterium)
Derived from the reference map by orthology, which does not show that the pathway is active here.
Only part of this genome's gene assignments is listed here.
Class: Environmental Information Processing > Signal transduction

Two-component signal transduction systems enable bacteria to sense, respond, and adapt to changes in their environment or in their intracellular state. Each two-component system consists of a sensor protein-histidine kinase (HK) and a response regulator (RR). In the prototypical two-component pathway, the sensor HK phosphorylates its own conserved His residue in response to a signal(s) in the environment. Subsequently, the phosphoryl group of HK is transferred onto a specific Asp residue on the RR. The activated RR can then effect changes in cellular physiology, often by regulating gene expression. Two-component pathways thus often enable cells to sense and respond to stimuli by inducing changes in transcription.

Genes:
- FOB82_00220: NAD-dependent malic enzyme [K00027; EC 1.1.1.38]
- FOB82_03535: cytochrome bd ubiquinol oxidase subunit I [K00425; EC 7.1.1.7]
- cydB (FOB82_03540): cytochrome d ubiquinol oxidase subunit II [K00426; EC 7.1.1.7]
- FOB82_03730: acetyl-CoA C-acetyltransferase [K00626; EC 2.3.1.9]
- FOB82_04780: acetyl-CoA C-acetyltransferase [K00626; EC 2.3.1.9]
- FOB82_08015: acetyl-CoA C-acetyltransferase [K00626; EC 2.3.1.9]
- FOB82_05130: alkaline phosphatase [K01113; EC 3.1.3.1]
- glsA (FOB82_01080): glutaminase A [K01425; EC 3.5.1.2]
- glnA (FOB82_00990): type I glutamate--ammonia ligase [K01915; EC 6.3.1.2]
- glnA (FOB82_01010): type I glutamate--ammonia ligase [K01915; EC 6.3.1.2]
- glnA (FOB82_01100): type I glutamate--ammonia ligase [K01915; EC 6.3.1.2]
- pstS (FOB82_03595): phosphate transport system substrate-binding protein [K02040]
- FOB82_12105: heme a synthase [K02259; EC 1.17.99.9]
- dnaA (FOB82_05420): chromosomal replication initiator protein [K02313]
